Glycerolipid metabolism in Aphis glycines

Class: Lipid metabolism. Proteins placed by automatic annotation (unreviewed entries).

Member: diacylglycerol kinase (ATP) (EC 2.7.1.107); acylglycerol kinase (EC 2.7.1.94); ceramide kinase (EC 2.7.1.138). Genes: AGLY_008437 (A0A6G0TKV9)
  a 1,2-diacyl-sn-glycerol + ATP = a 1,2-diacyl-sn-glycero-3-phosphate + ADP + H(+) [RHEA:10272]
  1,2-di-(9Z-octadecenoyl)-sn-glycerol + ATP = 1,2-di-(9Z-octadecenoyl)-sn-glycero-3-phosphate + ADP + H(+) [RHEA:40327]
  1-(9Z-octadecenoyl)-sn-glycerol + ATP = 1-(9Z-octadecenoyl)-sn-glycero-3-phosphate + ADP + H(+) [RHEA:41079]
  a monoacylglycerol + ATP = a monoacyl-sn-glycero-3-phosphate + ADP + H(+) [RHEA:19293]
  1-hexadecanoyl-sn-glycerol + ATP = 1-hexadecanoyl-sn-glycero-3-phosphate + ADP + H(+) [RHEA:43308]
  N-(hexanoyl)sphing-4-enine + ATP = N-hexanoylsphing-4-enine 1-phosphate + ADP + H(+) [RHEA:43312]
  2-(5Z,8Z,11Z,14Z-eicosatetraenoyl)-glycerol + ATP = 2-(5Z,8Z,11Z,14Z-eicosatetraenoyl)-sn-glycero-3-phosphate + ADP + H(+) [RHEA:43316]
  a 1-acyl-sn-glycerol + ATP = a 1-acyl-sn-glycero-3-phosphate + ADP + H(+) [RHEA:33747]
  1-(5Z,8Z,11Z,14Z-eicosatetraenoyl)-sn-glycerol + ATP = 1-(5Z,8Z,11Z,14Z-eicosatetraenoyl)-sn-glycero-3-phosphate + ADP + H(+) [RHEA:43328]
  an N-acylsphing-4-enine + ATP = an N-acylsphing-4-enine 1-phosphate + ADP + H(+) [RHEA:17929]
  a 2-acylglycerol + ATP = a 2-acyl-sn-glycerol 3-phosphate + ADP + H(+) [RHEA:39847]
